Organism: Meiothermus luteus. Proteins placed by automatic annotation (unreviewed entries).

Sub-pathway: quinolinate from L-kynurenine
Step 2 of 3: kynureninase (EC 3.7.1.3). Genes: kynU (Mlute_01056, A0A399ETS8)
  L-kynurenine + H2O = anthranilate + L-alanine + H(+) [RHEA:16813]
  3-hydroxy-L-kynurenine + H2O = 3-hydroxyanthranilate + L-alanine + H(+) [RHEA:25143]

Pathway: NAD(+) biosynthesis (cofactor biosynthesis) in Meiothermus luteus.
